16bestgem Fucus serratus MALE: Entner-Doudoroff pathway II (non-phosphorylative)
Organism: Fucus serratus
3 reactions and 13 genes.

reaction | equation | compartment | EC | gene rule | PMID
2-Phospho-D-glycerate hydro-lyase | 2-phospho-D-glycerate <-> phosphoenolpyruvate + H2O | cytosol | - | (F_serratus_M_contig61_16826_1) or (F_serratus_M_contig470_14143_1) or (F_serratus_M_contig927_20651_1) or (F_serratus_M_contig201_6053_1) | -
ATP:pyruvate O2-phosphotransferase | H+ + phosphoenolpyruvate + ADP -> pyruvate + ATP | cytosol | - | (F_serratus_M_contig78_19041_1) or (F_serratus_M_contig1294_2165_1) or (F_serratus_M_contig470_14142_1) or (F_serratus_M_contig213_6602_1) | -
D-Glucono-1,5-lactone lactonohydrolase | D-glucono-1,5-lactone + H2O -> H+ + D-gluconate | cytosol | - | (F_serratus_M_contig11_923_1 and F_serratus_M_contig11_922_1) or (F_serratus_M_contig178_4843_1) or (F_serratus_M_contig83_19688_1) or (F_serratus_M_contig436_13353_1) | -